Glycine cleavage in Anaeromyxobacter dehalogenans 2CP-1

Genome GCF_000022145.1 (Myxococcota); 5 of 5 orthologous groups present.

- GcvP1, Glycine cleavage system protein P (pyridoxal-binding), N-terminal domain (COG0403; EC 1.4.4.2): A2CP1_RS13675 (WP_012633820.1, 445 aa)
  N(6)-[(R)-lipoyl]-L-lysyl-[glycine-cleavage complex H protein] + glycine + H(+) = N(6)-[(R)-S(8)-aminomethyldihydrolipoyl]-L-lysyl-[glycine-cleavage complex H protein] + CO2
- GcvP2, Glycine cleavage system protein P (pyridoxal-binding), C-terminal domain (COG1003; EC 1.4.4.2): A2CP1_RS13680 (WP_012633821.1, 522 aa)
  N(6)-[(R)-lipoyl]-L-lysyl-[glycine-cleavage complex H protein] + glycine + H(+) = N(6)-[(R)-S(8)-aminomethyldihydrolipoyl]-L-lysyl-[glycine-cleavage complex H protein] + CO2
- GcvT, Glycine cleavage system protein T (aminomethyltransferase) (COG0404; EC 2.1.2.10): A2CP1_RS13665 (WP_012633819.1, 360 aa)
  N(6)-[(R)-S(8)-aminomethyldihydrolipoyl]-L-lysyl-[protein] + (6S)-5,6,7,8-tetrahydrofolate = N(6)-[(R)-dihydrolipoyl]-L-lysyl-[protein] + (6R)-5,10-methylene-5,6,7,8-tetrahydrofolate + NH4(+)
- GcvH, Glycine cleavage system protein H (lipoate-binding) (COG0509): A2CP1_RS08250 (WP_012632913.1, 248 aa), A2CP1_RS09830 (WP_012633208.1, 240 aa), A2CP1_RS09840 (WP_012633210.1, 234 aa), A2CP1_RS13670 (WP_012526628.1, 128 aa), A2CP1_RS21510 (WP_245529892.1, 229 aa)
- Lpd, Dihydrolipoyl dehydrogenase (COG1249; EC 1.8.1.4): A2CP1_RS08740 (WP_012633009.1, 459 aa), A2CP1_RS10590 (WP_012633302.1, 484 aa), A2CP1_RS20010 (WP_015935021.1, 476 aa)
  N(6)-[(R)-dihydrolipoyl]-L-lysyl-[protein] + NAD(+) = N(6)-[(R)-lipoyl]-L-lysyl-[protein] + NADH + H(+)
